Organism: Bauldia litoralis. Proteins placed by automatic annotation (unreviewed entries).

Sub-pathway: AMP from ADP
Step 1 of 1: adenylate kinase (EC 2.7.4.3). Genes: adk (SAMN02982931_01338, A0A1G6B847)
  AMP + ATP = 2 ADP [RHEA:12973]

Sub-pathway: AMP from adenine
Step 1 of 1: adenine phosphoribosyltransferase (EC 2.4.2.7). Genes: apt (SAMN02982931_03666, A0A1G6DRD9)
  AMP + diphosphate = 5-phospho-alpha-D-ribose 1-diphosphate + adenine [RHEA:16609]

Pathway: AMP biosynthesis via salvage pathway (purine metabolism) in Bauldia litoralis.
